L-methionine biosynthesis via de novo pathway in Antarcticimicrobium sediminis

Class: Amino-acid biosynthesis. Proteins placed by automatic annotation (unreviewed entries).

Sub-pathway: L-homocysteine from O-succinyl-L-homoserine
Step 1 of 1. Genes: metZ (E1B25_04210, A0A4R5EYR0)
  O-succinyl-L-homoserine + hydrogen sulfide = L-homocysteine + succinate [RHEA:27826]

Sub-pathway: L-homoserine from L-aspartate
Step 1 of 3: aspartate kinase (EC 2.7.2.4). Genes: E1B25_16810 (A0A4V2Z796)
  L-aspartate + ATP = 4-phospho-L-aspartate + ADP [RHEA:23776]
Step 2 of 3: aspartate-semialdehyde dehydrogenase (EC 1.2.1.11). Genes: asd (E1B25_12100, A0A4R5ES32)
  L-aspartate 4-semialdehyde + phosphate + NADP(+) = 4-phospho-L-aspartate + NADPH + H(+) [RHEA:24284]

Sub-pathway: O-acetyl-L-homoserine from L-homoserine
Step 1 of 1: homoserine O-acetyltransferase (EC 2.3.1.31). Genes: metAA (E1B25_09680, A0A4R5EU61)
  L-homoserine + acetyl-CoA = O-acetyl-L-homoserine + CoA [RHEA:13701]

Not placed at a step:
Other members. Genes: E1B25_01850 (A0A4R5F0Q6)
